Ubiquinone and other terpenoid-quinone biosynthesis - Mucilaginibacter sabulilitoris
KEGG pathway msab00130
Organism: Mucilaginibacter sabulilitoris (Prokaryotes > Bacteria > Bacteroidota > Mucilaginibacter)
Derived from the reference map by orthology, which does not show that the pathway is active here.
Class: Metabolism > Metabolism of cofactors and vitamins

Menaquinone biosynthesis, futalosine pathway (module M00930, complete in this genome)
1. Chorismate => 3-[(1-Carboxyvinyl)oxy]benzoate. Chorismate <=> 3-[(1-Carboxyvinyl)oxy]benzoate + H2O (R10666, EC 4.2.1.151). Catalysed by chorismate dehydratase: SNE25_18470.
2. 3-[(1-Carboxyvinyl)oxy]benzoate => 6-Amino-6-deoxyfutalosine. S-Adenosyl-L-methionine + 3-[(1-Carboxyvinyl)oxy]benzoate + H2O <=> 6-Amino-6-deoxyfutalosine + L-Methionine + HCO3- (R10667, EC 2.5.1.120). Catalysed by aminodeoxyfutalosine synthase: mqnE (SNE25_18480).
3. 6-Amino-6-deoxyfutalosine => Futalosine. 6-Amino-6-deoxyfutalosine + H2O <=> Futalosine + Ammonia (R10695, EC 3.5.4.40). Catalysed by aminodeoxyfutalosine deaminase: SNE25_29810.
4. Futalosine => Dehypoxanthine futalosine. Futalosine + H2O <=> Dehypoxanthine futalosine + Hypoxanthine (R08587, EC 3.2.2.26). Catalysed by futalosine hydrolase: mqnB (SNE25_03835).
5. Dehypoxanthine futalosine => Cyclic dehypoxanthine futalosine. Dehypoxanthine futalosine + S-Adenosyl-L-methionine <=> Cyclic dehypoxanthine futalosine + 5'-Deoxyadenosine + L-Methionine (R08588, EC 1.21.98.1). Catalysed by cyclic dehypoxanthinyl futalosine synthase: mqnC (SNE25_22890).
6. Cyclic dehypoxanthine futalosine => 1,4-Dihydroxy-6-naphthoate. Cyclic dehypoxanthine futalosine <=> 1,4-Dihydroxy-6-naphthoate + Glycerone (R08589, EC 4.1.99.29). Catalysed by 5,8-dihydroxy-2-naphthoate synthase: SNE25_03830.

Ubiquinone biosynthesis, prokaryotes, chorismate (+ polyprenyl-PP) => ubiquinol (module M00117, partly present)
1. Chorismate <=> 4-Hydroxybenzoate. Reaction R01302. No gene is listed for this step.
2. 4-Hydroxybenzoate + all-trans-Polyprenyl diphosphate => 4-Hydroxy-3-polyprenylbenzoate. all-trans-Polyprenyl diphosphate + 4-Hydroxybenzoate <=> 4-Hydroxy-3-polyprenylbenzoate + Diphosphate (R05000, EC 2.5.1.39). Catalysed by 4-hydroxybenzoate polyprenyltransferase: SNE25_10265.
3. 4-Hydroxy-3-polyprenylbenzoate => 2-Polyprenylphenol. 2-Polyprenylphenol + CO2 <=> 4-Hydroxy-3-polyprenylbenzoate (R04985, EC 4.1.1.98). Catalysed by 4-hydroxy-3-polyprenylbenzoate decarboxylase: SNE25_08045; flavin prenyltransferase: SNE25_21685.
4. 2-Polyprenylphenol => 2-Polyprenyl-6-hydroxyphenol. Reaction R08768. No gene is listed for this step.
5. 2-Polyprenyl-6-hydroxyphenol => 2-Polyprenyl-6-methoxyphenol. 2-Polyprenyl-6-hydroxyphenol + S-Adenosyl-L-methionine <=> 2-Polyprenyl-6-methoxyphenol + S-Adenosyl-L-homocysteine (R08769, EC 2.1.1.222). Catalysed by 2-polyprenyl-6-hydroxyphenyl methylase / 3-demethylubiquinone-9 3-methyltransferase: ubiG (SNE25_12075).
6. 2-Polyprenyl-6-methoxyphenol => 2-Methoxy-6-all-trans-polyprenyl-1,4-benzoquinol. Reaction R12658. No gene is listed for this step.
7. 2-Methoxy-6-all-trans-polyprenyl-1,4-benzoquinol => 5-Methoxy-2-methyl-3-(all-trans-polyprenyl)benzene-1,4-diol. S-Adenosyl-L-methionine + 2-Methoxy-6-all-trans-polyprenyl-1,4-benzoquinol <=> S-Adenosyl-L-homocysteine + 5-Methoxy-2-methyl-3-(all-trans-polyprenyl)benzene-1,4-diol (R09737, EC 2.1.1.201). Catalysed by demethylmenaquinone methyltransferase / 2-methoxy-6-polyprenyl-1,4-benzoquinol methylase: ubiE (SNE25_10290).
8. 5-Methoxy-2-methyl-3-(all-trans-polyprenyl)benzene-1,4-diol => 3-Demethylubiquinol. Reaction R12067. No gene is listed for this step.
9. 3-Demethylubiquinol => Ubiquinol. S-Adenosyl-L-methionine + 3-Demethylubiquinol <=> S-Adenosyl-L-homocysteine + Ubiquinol (R12657, EC 2.1.1.64). Catalysed by 2-polyprenyl-6-hydroxyphenyl methylase / 3-demethylubiquinone-9 3-methyltransferase: ubiG.

Further reactions
- Demethylmenaquinol => Menaquinol. Demethylmenaquinol + S-Adenosyl-L-methionine <=> Menaquinol + S-Adenosyl-L-homocysteine (R09736, EC 2.1.1.163). Catalysed by demethylmenaquinone methyltransferase / 2-methoxy-6-polyprenyl-1,4-benzoquinol methylase: ubiE.
- 3-(4-Hydroxyphenyl)pyruvate => Homogentisate. 3-(4-Hydroxyphenyl)pyruvate + Oxygen <=> Homogentisate + CO2 (R02521, EC 1.13.11.27). Catalysed by 4-hydroxyphenylpyruvate dioxygenase: hppD (SNE25_27695).
- 2-Polyprenyl-6-methoxy-1,4-benzoquinone + S-Adenosyl-L-methionine <=> 2-Polyprenyl-3-methyl-6-methoxy-1,4-benzoquinone + S-Adenosyl-L-homocysteine (R08774). Catalysed by demethylmenaquinone methyltransferase / 2-methoxy-6-polyprenyl-1,4-benzoquinol methylase: ubiE.

Modules complete in this genome
- Menaquinone biosynthesis, futalosine pathway (M00930)
